L-proline biosynthesis in Saliterribacillus persicus

Class: Amino-acid biosynthesis. Proteins placed by automatic annotation (unreviewed entries).

Sub-pathway: L-glutamate 5-semialdehyde from L-glutamate
Step 1 of 2: glutamate 5-kinase (EC 2.7.2.11). Genes: proB (DFR57_11636, A0A368XBE8)
  L-glutamate + ATP = L-glutamyl 5-phosphate + ADP [RHEA:14877]
Step 2 of 2: glutamate-5-semialdehyde dehydrogenase (EC 1.2.1.41). Genes: proA (DFR57_11635, A0A368X953)
  L-glutamate 5-semialdehyde + phosphate + NADP(+) = L-glutamyl 5-phosphate + NADPH + H(+) [RHEA:19541]

Sub-pathway: L-proline from L-glutamate 5-semialdehyde
Step 1 of 1: pyrroline-5-carboxylate reductase (EC 1.5.1.2). Genes: proC (DFR57_11374, A0A368XC66)
  L-proline + NAD(+) = (S)-1-pyrroline-5-carboxylate + NADH + 2 H(+) [RHEA:14105]
  L-proline + NADP(+) = (S)-1-pyrroline-5-carboxylate + NADPH + 2 H(+) [RHEA:14109]
